Peroxisome - Pseudomonas salmasensis
KEGG pathway psam04146
Organism: Pseudomonas salmasensis (Prokaryotes > Bacteria > other Gammaproteobacteria > Pseudomonas)
Projected from a reference pathway through KEGG orthologs, so not all of it need apply to this organism.
Only part of this genome's gene assignments is listed here.
Class: Cellular Processes > Transport and catabolism

Genes:
  icd (HU731_004380): NADP-dependent isocitrate dehydrogenase [K00031; EC 1.1.1.42]
  HU731_004385: NADP-dependent isocitrate dehydrogenase [K00031; EC 1.1.1.42]
  HU731_001890: acyl-CoA dehydrogenase family protein [K00232; EC 1.3.3.6]
  HU731_004715: hydroxymethylglutaryl-CoA lyase [K01640; EC 4.1.3.4]
  HU731_004270: CoA transferase [K01796; EC 5.1.99.4]
  HU731_000910: AMP-binding protein [K01897; EC 6.2.1.3]
  fadD1 (HU731_009295): long-chain-fatty-acid--CoA ligase FadD1 [K01897; EC 6.2.1.3]
  fadD2 (HU731_009300): long-chain-fatty-acid--CoA ligase FadD2 [K01897; EC 6.2.1.3]
  HU731_025070: AMP-binding protein [K01897; EC 6.2.1.3]
  nudC (HU731_002840): NAD(+) diphosphatase [K03426; EC 3.6.1.22]
  HU731_004770: catalase family peroxidase [K03781; EC 1.11.1.6]
  katB (HU731_011765): catalase KatB [K03781; EC 1.11.1.6]
  HU731_012600: catalase [K03781; EC 1.11.1.6]
  katE (HU731_016425): catalase HPII [K03781; EC 1.11.1.6]
  HU731_027150: catalase family peroxidase [K03781; EC 1.11.1.6]
  HU731_009405: superoxide dismutase [Fe] [K04564; EC 1.15.1.1]
  HU731_020480: superoxide dismutase [K04564; EC 1.15.1.1]
